Ubiquinone biosynthesis in Diaphorobacter nitroreducens SL-205

Genome GCF_002214645.1 (Betaproteobacteria); 7 of 9 orthologous groups present.

- UbiA, 4-hydroxybenzoate polyprenyltransferase (COG0382; EC 2.5.1.39): BA022_RS13380 (WP_047350289.1, 290 aa)
  an all-trans-polyprenyl diphosphate + 4-hydroxybenzoate = a 4-hydroxy-3-(all-trans-polyprenyl)benzoate + diphosphate
- UbiD, 3-polyprenyl-4-hydroxybenzoate decarboxylase catalytic subunit (COG0043; EC 4.1.1.98): BA022_RS00895 (WP_088886274.1, 494 aa)
  a 4-hydroxy-3-(all-trans-polyprenyl)benzoate + H(+) = a 2-(all-trans-polyprenyl)phenol + CO2
- UbiX, 3-polyprenyl-4-hydroxybenzoate decarboxylase partner subunit (COG0163; EC 2.5.1.129): BA022_RS00900 (WP_088886275.1, 195 aa)
  dimethylallyl phosphate + FMNH2 = prenylated FMNH2 + phosphate
- UbiH, 2-polyprenyl-6-methoxyphenol hydroxylase (COG0654; EC 1.14.13.240): BA022_RS09700 (WP_088887379.1, 414 aa), BA022_RS14890 (WP_088887969.1, 421 aa), BA022_RS18135 (WP_088888374.1, 379 aa)
  a 2-(all-trans-polyprenyl)phenol + NADPH + O2 + H(+) = a 3-(all-trans-polyprenyl)benzene-1,2-diol + NADP(+) + H2O
- AarF, Probable protein kinase of UbiI (COG0661): BA022_RS10985 (WP_088887519.1, 521 aa)
- UbiG, 2-polyprenyl-6-hydroxyphenol methylase (COG2227; EC 2.1.1.222): BA022_RS07180 (WP_011805662.1, 237 aa), BA022_RS08120 (WP_088887123.1, 208 aa), BA022_RS10400 (WP_088887460.1, 194 aa)
  a 3-(all-trans-polyprenyl)benzene-1,2-diol + S-adenosyl-L-methionine = a 2-methoxy-6-(all-trans-polyprenyl)phenol + S-adenosyl-L-homocysteine + H(+)
- COQ7, Demethoxyubiquinone hydroxylase (COG2941; EC 1.14.99.60): BA022_RS11690 (WP_047349133.1, 205 aa)
  a 5-methoxy-2-methyl-3-(all-trans-polyprenyl)benzene-1,4-diol + AH2 + O2 = a 3-demethylubiquinol + A + H2O
Not found in this genome: UbiC (COG3161), COQ4 (COG5031)
